Organism: Streptomyces odorifer. Proteins placed by automatic annotation (unreviewed entries).

Member: 5-amino-6-(D-ribitylamino)uracil--L-tyrosine 4-hydroxyphenyl transferase (EC 2.5.1.147); 7,8-didemethyl-8-hydroxy-5-deazariboflavin synthase (EC 4.3.1.32). Genes: G6W59_06855 (A0A7Y6C8U2)
  5-amino-6-(D-ribitylamino)uracil + L-tyrosine + S-adenosyl-L-methionine = 5-amino-5-(4-hydroxybenzyl)-6-(D-ribitylimino)-5,6-dihydrouracil + 2-iminoacetate + 5'-deoxyadenosine + L-methionine + H(+) [RHEA:55200]
  5-amino-5-(4-hydroxybenzyl)-6-(D-ribitylimino)-5,6-dihydrouracil + S-adenosyl-L-methionine = 7,8-didemethyl-8-hydroxy-5-deazariboflavin + 5'-deoxyadenosine + L-methionine + NH4(+) + H(+) [RHEA:55204]

Pathway: coenzyme F0 biosynthesis (cofactor biosynthesis) in Streptomyces odorifer.
